# Glycine, serine and threonine metabolism - Nibribacter ruber
KEGG pathway nib00260
Organism: Nibribacter ruber (Prokaryotes > Bacteria > Bacteroidota > Nibribacter)
Projected from a reference pathway through KEGG orthologs, so not all of it need apply to this organism.
Class: Metabolism > Amino acid metabolism

Glycine cleavage system (module M00621, complete in this genome):
(1) Glycine + Lipoylprotein <=> [Protein]-S8-aminomethyldihydrolipoyllysine + CO2 (R03425, EC 1.4.4.2). Catalysed by glycine cleavage system P protein (glycine dehydrogenase): gcvP (GU926_10445).
(2) [Protein]-S8-aminomethyldihydrolipoyllysine + Tetrahydrofolate <=> Dihydrolipoylprotein + 5,10-Methylenetetrahydrofolate + Ammonia (R04125, EC 2.1.2.10). Catalysed by glycine cleavage system T protein (aminomethyltransferase): gcvT (GU926_07680).
(3) Dihydrolipoylprotein => Lipoylprotein. Dihydrolipoylprotein + NAD+ <=> Lipoylprotein + NADH + H+ (R03815, EC 1.8.1.4). Catalysed by dihydrolipoyl dehydrogenase: lpdA (GU926_10335), lpdA (GU926_17700).
(4) From the substrate of step 2: Glycine + Tetrahydrofolate => Ammonia + 5,10-Methylenetetrahydrofolate. Glycine + Tetrahydrofolate + NAD+ <=> 5,10-Methylenetetrahydrofolate + Ammonia + CO2 + NADH + H+ (R01221, EC 1.4.1.27). Catalysed by glycine cleavage system P protein (glycine dehydrogenase): gcvP; dihydrolipoyl dehydrogenase: lpdA; glycine cleavage system T protein (aminomethyltransferase): gcvT; glycine cleavage system H protein: gcvH (GU926_09695).

Cysteine biosynthesis, homocysteine + serine => cysteine (module M00338, complete in this genome):
(1) L-Serine + L-Homocysteine => L-Cystathionine. L-Serine + L-Homocysteine <=> L-Cystathionine + H2O (R01290, EC 4.2.1.22). Catalysed by cystathionine beta-synthase: GU926_08975.
(2) L-Cystathionine <=> L-Cysteine. L-Cystathionine + H2O <=> L-Cysteine + Ammonia + 2-Oxobutanoate (R01001, EC 4.4.1.1). Catalysed by cystathionine gamma-lyase: GU926_08090.

Threonine biosynthesis, aspartate => homoserine => threonine (module M00018, partly present):
(1) L-Aspartate => 4-Phospho-L-aspartate. ATP + L-Aspartate <=> ADP + 4-Phospho-L-aspartate (R00480, EC 2.7.2.4). Catalysed by aspartate kinase: GU926_07505, GU926_04265.
(2) 4-Phospho-L-aspartate => L-Aspartate 4-semialdehyde. L-Aspartate 4-semialdehyde + Orthophosphate + NADP+ <=> 4-Phospho-L-aspartate + NADPH + H+ (R02291, EC 1.2.1.11). Catalysed by aspartate-semialdehyde dehydrogenase: GU926_14890.
(3) L-Aspartate 4-semialdehyde <=> L-Homoserine. L-Homoserine + NAD+ <=> L-Aspartate 4-semialdehyde + NADH + H+ (R01773, EC 1.1.1.3). Catalysed by homoserine dehydrogenase: GU926_04275. Alternatively: L-Homoserine + NADP+ <=> L-Aspartate 4-semialdehyde + NADPH + H+ (R01775, EC 1.1.1.3). Catalysed by homoserine dehydrogenase: GU926_04275.
(4) L-Homoserine => O-Phospho-L-homoserine. Reaction R01771. No gene is listed for this step.
(5) O-Phospho-L-homoserine => L-Threonine. O-Phospho-L-homoserine + H2O <=> L-Threonine + Orthophosphate (R01466, EC 4.2.3.1). Catalysed by threonine synthase: GU926_02735.

Serine biosynthesis, glycerate-3P => serine (module M00020, partly present):
(1) 3-Phospho-D-glycerate <=> 3-Phosphonooxypyruvate. 3-Phospho-D-glycerate + NAD+ <=> 3-Phosphonooxypyruvate + NADH + H+ (R01513, EC 1.1.1.95). Catalysed by D-3-phosphoglycerate dehydrogenase / 2-oxoglutarate reductase: GU926_00820, serA (GU926_10535).
(2) 3-Phosphonooxypyruvate <=> O-Phospho-L-serine. O-Phospho-L-serine + 2-Oxoglutarate <=> 3-Phosphonooxypyruvate + L-Glutamate (R04173, EC 2.6.1.52). Catalysed by phosphoserine aminotransferase: GU926_07400, GU926_10530.
(3) O-Phospho-L-serine => L-Serine. Reaction R00582. No gene is listed for this step.

Further reactions:
Glycine <=> L-Serine. 5,10-Methylenetetrahydrofolate + Glycine + H2O <=> Tetrahydrofolate + L-Serine (R00945, EC 2.1.2.1). Catalysed by glycine hydroxymethyltransferase: GU926_11645.
L-Serine => Pyruvate. L-Serine <=> Pyruvate + Ammonia (R00220, EC 4.3.1.17). Catalysed by L-serine dehydratase: sdaAA (GU926_10570), sdaAB (GU926_02610).
L-Threonine <=> Glycine. L-Threonine <=> Glycine + Acetaldehyde (R00751, EC 4.1.2.48). Catalysed by threonine aldolase: GU926_01475, GU926_14315.
Glycine <=> L-2-Amino-3-oxobutanoic acid. Acetyl-CoA + Glycine <=> CoA + L-2-Amino-3-oxobutanoic acid (R00371, EC 2.3.1.29). Catalysed by glycine C-acetyltransferase: GU926_02255, kbl (GU926_14175).
Glycine <=> L-Allothreonine. L-Allothreonine <=> Glycine + Acetaldehyde (R06171, EC 4.1.2.48). Catalysed by threonine aldolase: GU926_01475, GU926_14315.
L-Allothreonine => L-2-Amino-3-oxobutanoic acid. L-Allothreonine + NADP+ <=> L-2-Amino-3-oxobutanoic acid + NADPH + H+ (R10851, EC 1.1.1.381). Catalysed by 3-hydroxy acid dehydrogenase / malonic semialdehyde reductase: GU926_07465.
L-Serine => L-Cysteine. L-Serine + Hydrogen sulfide <=> L-Cysteine + H2O (R00891, EC 4.2.1.22). Catalysed by cystathionine beta-synthase: GU926_08975.
L-Serine => Phosphatidylserine. CDP-diacylglycerol + L-Serine <=> CMP + Phosphatidylserine (R01800, EC 2.7.8.8). Catalysed by CDP-diacylglycerol---serine O-phosphatidyltransferase: pssA (GU926_09740).
L-Serine => L-Tryptophan. L-Serine + Indoleglycerol phosphate <=> L-Tryptophan + D-Glyceraldehyde 3-phosphate + H2O (R02722, EC 4.2.1.20). Catalysed by tryptophan synthase alpha chain: GU926_03675; tryptophan synthase beta chain: trpB (GU926_03680).
2-Phospho-D-glycerate <=> 3-Phospho-D-glycerate (R01518, EC 5.4.2.11, 5.4.2.12). Catalysed by 2,3-bisphosphoglycerate-independent phosphoglycerate mutase: GU926_11805; 2,3-bisphosphoglycerate-dependent phosphoglycerate mutase: GU926_00870.

Modules complete in this genome:
Cysteine biosynthesis, homocysteine + serine => cysteine (M00338)
Glycine cleavage system (M00621)
